MapMan bin: Protein biosynthesis > ribosome biogenesis > small ribosomal subunit (SSU) > SSU processome > pre-40S ribosomal subunit nuclear assembly > assembly factor (UTP11)
Species: Elaeis guineensis
Database: MapMan bin assignment (PLAZA 5.0)
Identifier: 17.1.3.2.1.12
Parent bin: Protein biosynthesis > ribosome biogenesis > small ribosomal subunit (SSU) > SSU processome > pre-40S ribosomal subunit nuclear assembly

Genes assigned to this bin (2):
- p5.00_sc00094_p0042
- p5.00_sc00073_p0033
